Organism: Oceanospirillum sediminis. Proteins placed by automatic annotation (unreviewed entries).

Sub-pathway: 7,8-dihydroneopterin triphosphate from GTP
Step 1 of 1: GTP cyclohydrolase I (EC 3.5.4.16). Genes: folE2 (H4O21_04810, A0A839IMK4), folE (H4O21_17820, A0A839IV23)
  GTP + H2O = 7,8-dihydroneopterin 3'-triphosphate + formate + H(+) [RHEA:17473]

Pathway: 7,8-dihydroneopterin triphosphate biosynthesis (cofactor biosynthesis) in Oceanospirillum sediminis.
